One carbon pool by folate - Burkholderia dolosa
KEGG pathway bdl00670
Organism: Burkholderia dolosa (Prokaryotes > Bacteria > Betaproteobacteria > Burkholderia)
Derived from the reference map by orthology, which does not show that the pathway is active here.
Class: Metabolism > Metabolism of cofactors and vitamins

## Betaine biosynthesis, choline => betaine (module M00555, complete in this genome)
Step 1: Choline => Betaine aldehyde. Choline + Acceptor <=> Betaine aldehyde + Reduced acceptor (R01025, EC 1.1.99.1). Catalysed by choline dehydrogenase: betA (AK34_3456).
Step 2: Betaine aldehyde => Betaine. Betaine aldehyde + NAD+ + H2O <=> Betaine + NADH + 2 H+ (R02565, EC 1.2.1.8). Catalysed by betaine-aldehyde dehydrogenase: betB (AK34_3457), AK34_4907. Alternatively: Betaine aldehyde + NADP+ + H2O <=> Betaine + NADPH + 2 H+ (R02566, EC 1.2.1.8). Catalysed by betaine-aldehyde dehydrogenase: betB, AK34_4907.

## C1-unit interconversion, prokaryotes (module M00140, partly present)
Step 1: Tetrahydrofolate <=> 5,10-Methylenetetrahydrofolate. 5,10-Methylenetetrahydrofolate + Glycine + H2O <=> Tetrahydrofolate + L-Serine (R00945, EC 2.1.2.1). Catalysed by glycine hydroxymethyltransferase: AK34_2370, glyA2 (AK34_3468).
Step 2: 5,10-Methylenetetrahydrofolate <=> 5,10-Methenyltetrahydrofolate. 5,10-Methylenetetrahydrofolate + NADP+ <=> 5,10-Methenyltetrahydrofolate + NADPH (R01220, EC 1.5.1.5). Catalysed by methylenetetrahydrofolate dehydrogenase (NADP+) / methenyltetrahydrofolate cyclohydrolase: AK34_967.
Step 3: 5,10-Methenyltetrahydrofolate <=> 10-Formyltetrahydrofolate. 5,10-Methenyltetrahydrofolate + H2O <=> 10-Formyltetrahydrofolate + H+ (R01655, EC 3.5.4.9). Catalysed by methylenetetrahydrofolate dehydrogenase (NADP+) / methenyltetrahydrofolate cyclohydrolase: AK34_967.
Step 4: 10-Formyltetrahydrofolate <=> Tetrahydrofolate. Reaction R00943. No gene is listed for this step.

## Methionine degradation (module M00035, partly present)
Step 1: L-Methionine => S-Adenosyl-L-methionine. Orthophosphate + Diphosphate + S-Adenosyl-L-methionine <=> ATP + L-Methionine + H2O (R00177, EC 2.5.1.6). Catalysed by S-adenosylmethionine synthetase: metK (AK34_28).
Step 2: S-Adenosyl-L-methionine => S-Adenosyl-L-homocysteine. S-Adenosyl-L-methionine + DNA cytosine <=> S-Adenosyl-L-homocysteine + 5-Methylcytosine in DNA (R04858, EC 2.1.1.37). Catalysed by DNA (cytosine-5)-methyltransferase 1: AK34_1585, dcm (AK34_3069).
Step 3: S-Adenosyl-L-homocysteine => L-Homocysteine. S-Adenosyl-L-homocysteine + H2O <=> Adenosine + L-Homocysteine (R00192, EC 3.13.2.1). Catalysed by adenosylhomocysteinase: ahcY (AK34_2881).
Step 4: L-Serine + L-Homocysteine => L-Cystathionine. Reaction R01290. No gene is listed for this step.

## Further reactions
  5-Methyltetrahydrofolate <=> Tetrahydrofolate. 5-Methyltetrahydrofolate + L-Homocysteine <=> Tetrahydrofolate + L-Methionine (R00946, EC 2.1.1.13). Catalysed by 5-methyltetrahydrofolate--homocysteine methyltransferase: metH (AK34_190), AK34_191.
  Tetrahydrofolate <=> 5,10-Methylenetetrahydrofolate. [Protein]-S8-aminomethyldihydrolipoyllysine + Tetrahydrofolate <=> Dihydrolipoylprotein + 5,10-Methylenetetrahydrofolate + Ammonia (R04125, EC 2.1.2.10). Catalysed by glycine cleavage system T protein (aminomethyltransferase): gcvT (AK34_2940).
  5,10-Methylenetetrahydrofolate <=> Dihydrofolate. dUMP + 5,10-Methylenetetrahydrofolate <=> Dihydrofolate + dTMP (R02101, EC 2.1.1.45). Catalysed by thymidylate synthase: thyA (AK34_2090).
  Dihydrofolate <=> Tetrahydrofolate. Tetrahydrofolate + NAD+ <=> Dihydrofolate + NADH + H+ (R00936, EC 1.5.1.3). Catalysed by dihydrofolate reductase: AK34_2093.
  Dihydrofolate <=> Tetrahydrofolate. Tetrahydrofolate + NADP+ <=> Dihydrofolate + NADPH + H+ (R00939, EC 1.5.1.3). Catalysed by dihydrofolate reductase: AK34_2093.
  5,10-Methylenetetrahydrofolate => 5-Methyltetrahydrofolate. 5-Methyltetrahydrofolate + NAD+ <=> 5,10-Methylenetetrahydrofolate + NADH + H+ (R07168, EC 1.5.1.54). Catalysed by methylenetetrahydrofolate reductase (NADH): metF (AK34_2879).
  5,10-Methenyltetrahydrofolate => Folinic acid. Folinic acid <=> 5,10-Methenyltetrahydrofolate + H2O (R02300, EC 2.1.2.10). Catalysed by glycine cleavage system T protein (aminomethyltransferase): gcvT.
  Folinic acid => 5,10-Methenyltetrahydrofolate. ATP + Folinic acid + H+ <=> ADP + Orthophosphate + 5,10-Methenyltetrahydrofolate (R02301, EC 6.3.3.2). Catalysed by 5-formyltetrahydrofolate cyclo-ligase: AK34_76.
  5,10-Methenyltetrahydrofolate => Tetrahydrofolate. 5'-Phosphoribosylglycinamide + 5,10-Methenyltetrahydrofolate + H2O <=> 5'-Phosphoribosyl-N-formylglycinamide + Tetrahydrofolate (R04326, EC 2.1.2.2). Catalysed by phosphoribosylglycinamide formyltransferase 1: purN (AK34_570).
  10-Formyltetrahydrofolate => Tetrahydrofolate. 10-Formyltetrahydrofolate + H2O <=> Formate + Tetrahydrofolate (R00944, EC 3.5.1.10). Catalysed by formyltetrahydrofolate deformylase: purU (AK34_323), purU (AK34_3479).
  10-Formyltetrahydrofolate <=> Tetrahydrofolate. 10-Formyltetrahydrofolate + 5'-Phosphoribosylglycinamide <=> Tetrahydrofolate + 5'-Phosphoribosyl-N-formylglycinamide (R04325, EC 2.1.2.2). Catalysed by phosphoribosylglycinamide formyltransferase 1: purN.
  10-Formyltetrahydrofolate <=> Tetrahydrofolate. 10-Formyltetrahydrofolate + 1-(5'-Phosphoribosyl)-5-amino-4-imidazolecarboxamide <=> Tetrahydrofolate + 1-(5'-Phosphoribosyl)-5-formamido-4-imidazolecarboxamide (R04560, EC 2.1.2.3). Catalysed by phosphoribosylaminoimidazolecarboxamide formyltransferase / IMP cyclohydrolase: purH (AK34_2459).
  Folate => Tetrahydrofolate. Tetrahydrofolate + 2 NAD+ <=> Folate + 2 NADH + 2 H+ (R00937, EC 1.5.1.3). Catalysed by dihydrofolate reductase: AK34_2093.
  Folate => Tetrahydrofolate. Tetrahydrofolate + 2 NADP+ <=> Folate + 2 NADPH + 2 H+ (R00940, EC 1.5.1.3). Catalysed by dihydrofolate reductase: AK34_2093.
  Folate <=> Dihydrofolate. Dihydrofolate + NAD+ <=> Folate + NADH + H+ (R02235, EC 1.5.1.3). Catalysed by dihydrofolate reductase: AK34_2093.
  Folate <=> Dihydrofolate. Dihydrofolate + NADP+ <=> Folate + NADPH + H+ (R02236, EC 1.5.1.3). Catalysed by dihydrofolate reductase: AK34_2093.

## Other genes on the map
  gcvP (AK34_2942): glycine dehydrogenase [K00281; EC 1.4.4.2]
  lpdA (AK34_1660): dihydrolipoyl dehydrogenase [K00382; EC 1.8.1.4]
  lpdA (AK34_972): dihydrolipoyl dehydrogenase [K00382; EC 1.8.1.4]
  gcvH (AK34_2941): glycine cleavage system H protein [K02437]

## Modules complete in this genome
  Tetrahydrofolate biosynthesis, GTP => THF (M00126)
  Betaine biosynthesis, choline => betaine (M00555)
  Glycine cleavage system (M00621)
